Amino acid metabolism > biosynthesis > serine family > glycine > serine hydroxymethyltransferase (SHM)
Solanum lycopersicum, MapMan bin assignment (PLAZA 5.0)

Identifier: 4.1.4.3.1
Parent bin: Amino acid metabolism > biosynthesis > serine family > glycine

Genes assigned to this bin (3):
- LOC101250548 (serine hydroxymethyltransferase 7-like)
- LOC101256090 (serine hydroxymethyltransferase 4)
- LOC101259725 (serine hydroxymethyltransferase 4)
